One subsystem of Path2Models BMID000000141103, a genome-scale metabolic model of Tribolium castaneum: 7 reactions and 2 genes.
The model assigns no subsystems; reactions are grouped by the KEGG pathway of their KEGG reaction, so a group may be only a fragment of its pathway. Arrows are two-way because the pipeline did not curate directions.

1. L-threonine ammonia-lyase (2-oxobutanoate-forming), EC 4.3.1.19
   NH4(+) + 2-oxobutanoate <-> L-threonine zwitterion  (intracellular)
   Genes: Srr

2. L-leucine:NAD+ oxidoreductase (deaminating), EC 1.4.1.9
   H(+) + NADH(2-) + NH4(+) + 4-methyl-2-oxopentanoate <-> L-leucine zwitterion + H2O + NAD(+)  (intracellular)
   Genes: Bcat

3. L-Leucine:2-oxoglutarate aminotransferase, EC 2.6.1.42, 2.6.1.6, 2.6.1.67
   4-methyl-2-oxopentanoate + L-glutamate <-> L-leucine zwitterion + 2-oxoglutarate  (intracellular)
   Genes: Bcat

4. L-Valine:2-oxoglutarate aminotransferase, EC 2.6.1.42, 2.6.1.6
   3-methyl-2-oxobutanoate + L-glutamate <-> L-valine zwitterion + 2-oxoglutarate  (intracellular)
   Genes: Bcat

5. L-Isoleucine:2-oxoglutarate aminotransferase, EC 2.6.1.42, 2.6.1.67
   2-oxoglutarate + L-isoleucine zwitterion <-> (S)-3-methyl-2-oxovalerate + L-glutamate  (intracellular)
   Genes: Bcat

6. L-Valine:pyruvate aminotransferase, EC 2.6.1.66
   3-methyl-2-oxobutanoate + L-alanine zwitterion <-> L-valine zwitterion + pyruvate  (intracellular)
   Genes: Bcat

7. L-Valine:NAD+ oxidoreductase(deaminating), EC 1.4.1.23, 1.4.1.9
   H(+) + NADH(2-) + NH4(+) + 3-methyl-2-oxobutanoate <-> L-valine zwitterion + H2O + NAD(+)  (intracellular)
   Genes: Bcat

Subsystem: Valine, leucine and isoleucine biosynthesis